XMP biosynthesis via de novo pathway in Facklamia hominis CCUG 36813

Class: Purine metabolism. Proteins placed by automatic annotation (unreviewed entries).

Sub-pathway: XMP from IMP
Step 1 of 1: IMP dehydrogenase (EC 1.1.1.205). Genes: guaB (HMPREF9706_01494, K1LBD1)
  IMP + NAD(+) + H2O = XMP + NADH + H(+) [RHEA:11708]
